EMBL GEMs Nocardia cummidelens NBRC 100378: Sterol Biosynthesis
Organism: Nocardia cummidelens NBRC 100378
6 reactions and 3 genes.
The model file names no subsystems; reactions are grouped by the subsystem or pathway that their identifiers have in BiGG, VMH, KEGG or MetaCyc, so a group may be only a fragment of its pathway.

1. Mevalonate kinase  atp (MEVK1), EC 2.7.1.36
   ATP + R Mevalonate => ADP + H+ + R 5 Phosphomevalonate  (cytosol)
   Genes: WP_056810013.1

2. Phosphomevalonate kinase (PMEVK), EC 2.7.4.2
   ATP + R 5 Phosphomevalonate => ADP + R 5 Diphosphomevalonate  (cytosol)
   Genes: WP_063006421.1

3. Diphosphomevalonate decarboxylase (DPMVD), EC 4.1.1.33
   ATP + R 5 Diphosphomevalonate => ADP + CO2 + Isopentenyl diphosphate + Phosphate  (cytosol)
   Genes: WP_063006420.1

4. Mevalonate kinase  ctp (MEVK2), EC 2.7.1.36
   CTP + R Mevalonate => CDP + H+ + R 5 Phosphomevalonate  (cytosol)
   Genes: WP_056810013.1

5. Mevalonate kinase  gtp (MEVK3), EC 2.7.1.36
   GTP + R Mevalonate => GDP + H+ + R 5 Phosphomevalonate  (cytosol)
   Genes: WP_056810013.1

6. Mevalonate kinase  utp (MEVK4), EC 2.7.1.36
   UTP + R Mevalonate => H+ + UDP + R 5 Phosphomevalonate  (cytosol)
   Genes: WP_056810013.1

Genes: WP_063006420.1, WP_056810013.1, WP_063006421.1